Organism: Elaeis guineensis
Source: MapMan bin assignment (PLAZA 5.0)

Genes assigned to this bin (7):
p5.00_sc00004_p0412, p5.00_sc00006_p0106, p5.00_sc00016_p0011, p5.00_sc00060_p0021, p5.00_sc00060_p0095, p5.00_sc00272_p0025, p5.00_sc00481_p0016

MapMan bin: Carbohydrate metabolism > sucrose metabolism > degradation > fructose kinase
Identifier: 3.1.4.4
Parent bin: Carbohydrate metabolism > sucrose metabolism > degradation
